Organism: Glycine max
Source: PlantRegMap
Method: promoter motif matches that lie in conserved elements or pass the FunTFBS conservation filter

Targets with a functional binding site (FunTFBS) (21):
Glyma.10G296100, Glyma.02G120600, Glyma.05G017600, Glyma.17G008900, Glyma.02G012200, Glyma.09G147500, Glyma.08G282300, Glyma.13G093400, Glyma.03G095600, Glyma.13G267700, Glyma.18G134600, Glyma.12G067800, Glyma.04G052700, Glyma.12G122400, Glyma.03G241500, Glyma.05G148700, Glyma.19G121700, Glyma.11G081400, Glyma.06G140400, Glyma.11G222400, Glyma.15G228300

Targets with a motif in a conserved element (25):
Glyma.12G060900, Glyma.02G137900, Glyma.18G216600, Glyma.09G146300, Glyma.06G045800, Glyma.20G018200, Glyma.15G252600, Glyma.05G182300, Glyma.19G022600, Glyma.06G111100, Glyma.08G141000, Glyma.12G215300, Glyma.18G136400, Glyma.09G156200, Glyma.12G015000, Glyma.10G286700, Glyma.01G070900, Glyma.15G017300, Glyma.11G137500, Glyma.02G001600, Glyma.U033200, Glyma.09G049800, Glyma.02G301500, Glyma.13G330600, Glyma.10G217100

Regulon: Glyma.11G068800 targets
